MapMan bin: Amino acid metabolism > biosynthesis > pyruvate family > pyruvate-derived amino acids > acetolactate synthase complex
Species: Prasinoderma coloniale
Database: MapMan bin assignment (PLAZA 5.0)
Identifier: 4.1.3.2.1
Parent bin: Amino acid metabolism > biosynthesis > pyruvate family > pyruvate-derived amino acids
Child terms with annotated genes: Amino acid metabolism > biosynthesis > pyruvate family > pyruvate-derived amino acids > acetolactate synthase complex > catalytic subunit (1); Amino acid metabolism > biosynthesis > pyruvate family > pyruvate-derived amino acids > acetolactate synthase complex > regulatory subunit (1)

Amino acid metabolism > biosynthesis > pyruvate family > pyruvate-derived amino acids > acetolactate synthase complex > catalytic subunit (1):
PRCOL_00003526

Amino acid metabolism > biosynthesis > pyruvate family > pyruvate-derived amino acids > acetolactate synthase complex > regulatory subunit (1):
PRCOL_00005212
